Organism: Zhouia amylolytica AD3. Proteins placed by automatic annotation (unreviewed entries).

Sub-pathway: L-homocysteine from S-adenosyl-L-homocysteine
Step 1 of 1: adenosylhomocysteinase (EC 3.13.2.1). Genes: ahcY (P278_25550, W2UMN7)
  S-adenosyl-L-homocysteine + H2O = L-homocysteine + adenosine [RHEA:21708]

Pathway: L-homocysteine biosynthesis (amino-acid biosynthesis) in Zhouia amylolytica AD3.
